Organism: Saccharomyces cerevisiae

Inferred computationally, by protein orthology, from the curated human pathway; names of forms and residue numbers follow that pathway's proteins.

Steps:

1. DPP4 binds DPP4 inhibitors
Homologues of DPP4(39-766) + DPP4 inhibitors -> DPP4:DPP4 inhibitors
Location: extracellular region
Where:
  Homologues of DPP4(39-766) = any of DAP2, STE13
  DPP4 inhibitors = any of sitagliptin, vildagliptin, saxagliptin, linagliptin, gemigliptin, anagliptin, teneligliptin, alogliptin, trelagliptin, omarigliptin, evogliptin, gosogliptin
  sitagliptin = sitagliptin [Guide to Pharmacology:6286]
  vildagliptin = vildagliptin [Guide to Pharmacology:6310]
  saxagliptin = saxagliptin [Guide to Pharmacology:6316]
  linagliptin = linagliptin [Guide to Pharmacology:6318]
  gemigliptin = Gemigliptin [PubChem Compound:11953153]
  anagliptin = anagliptin [Guide to Pharmacology:11582]
  teneligliptin = teneligliptin [Guide to Pharmacology:9906]
  alogliptin = alogliptin [Guide to Pharmacology:6319]
  trelagliptin = Trelagliptin [PubChem Compound:15983988]
  omarigliptin = omarigliptin [Guide to Pharmacology:8402]
  evogliptin = evogliptin [PubChem Compound:25022354]
  gosogliptin = gosogliptin [Guide to Pharmacology:7413]
  DPP4:DPP4 inhibitors = complex of Homologues of DPP4(39-766), DPP4 inhibitors
PMID: 11978683, 16517403, 8100523, 15126524, 30828317

Participating genes (2): DAP2, STE13

These steps make up the pathway: Synthesis, secretion, and inactivation of Glucagon-like Peptide-1 (GLP-1)
Reactome R-SCE-381771; GO: glucagon processing (GO:0120116)

Parent pathway: Incretin synthesis, secretion, and inactivation

PMID: 19074620, 17928588, 17498508, 1499644, 11564718, 17263764